Carbon fixation in photosynthetic organisms - Candidatus Chazhemtobacterium aquaticus
KEGG pathway caqa00710
Organism: Candidatus Chazhemtobacterium aquaticus (Prokaryotes > Bacteria > Bacteria incertae sedis > Chazhemtobacterium)
Derived from the reference map by orthology, which does not show that the pathway is active here.
Only part of this genome's gene assignments is listed here.
Class: Metabolism > Energy metabolism

Reactions:
D-Glyceraldehyde 3-phosphate + Glycerone phosphate => D-Fructose 1,6-bisphosphate. D-Fructose 1,6-bisphosphate <=> Glycerone phosphate + D-Glyceraldehyde 3-phosphate (R01068, EC 4.1.2.13). Catalysed by fructose-bisphosphate aldolase, class I: MICH65_0100.
D-Erythrose 4-phosphate + Glycerone phosphate => Sedoheptulose 1,7-bisphosphate. Sedoheptulose 1,7-bisphosphate <=> Glycerone phosphate + D-Erythrose 4-phosphate (R01829, EC 4.1.2.13). Catalysed by fructose-bisphosphate aldolase, class I: MICH65_0100.
D-Ribose 5-phosphate <=> D-Ribulose 5-phosphate (R01056, EC 5.3.1.6). Catalysed by ribose 5-phosphate isomerase B: MICH65_0105.
